Butanoate metabolism in Kluyveromyces lactis
Subsystem of ecModel_batch_improved (Yeast-Species-GEMs, ec_Kluyveromyces_lactis_GEM), a genome-scale metabolic model of Kluyveromyces lactis. It holds 19 reactions and 9 genes.

- 2-oxobutanoate + H+ + pyruvate => pmet_r_0016 in the mitochondrion. 2-aceto-2-hydroxybutanoate synthase (arm), encoded by (Q6CKA0_KLULA and Q6CVE8_KLULA) or Q6CVE8_KLULA.
- pmet_r_0016 [mitochondrion] + 1.7253e-05 prot_Q6CKA0 [cytoplasm] + 1.7253e-05 prot_Q6CVE8 [cytoplasm] => (S)-2-acetyl-2-hydroxybutanoate [mitochondrion] + CO2 [mitochondrion]. 2-aceto-2-hydroxybutanoate synthase (No1), encoded by Q6CKA0_KLULA and Q6CVE8_KLULA.
- pmet_r_0016 [mitochondrion] + 1.7253e-05 prot_Q6CVE8 [cytoplasm] => (S)-2-acetyl-2-hydroxybutanoate [mitochondrion] + CO2 [mitochondrion]. 2-aceto-2-hydroxybutanoate synthase (No2), encoded by Q6CVE8_KLULA.
- H+ + 2 pyruvate => pmet_r_0097 in the mitochondrion. acetolactate synthase (arm), encoded by (Q6CKA0_KLULA and Q6CVE8_KLULA) or Q6CVE8_KLULA.
- 3.4507e-05 prot_Q6CKA0 [cytoplasm] + 3.4507e-05 prot_Q6CVE8 [cytoplasm] + pmet_r_0097 [mitochondrion] => 2-acetyllactic acid [mitochondrion] + CO2 [mitochondrion]. acetolactate synthase (No1), encoded by Q6CKA0_KLULA and Q6CVE8_KLULA.
- 3.4507e-05 prot_Q6CVE8 [cytoplasm] + pmet_r_0097 [mitochondrion] => 2-acetyllactic acid [mitochondrion] + CO2 [mitochondrion]. acetolactate synthase (No2), encoded by Q6CVE8_KLULA.
- (R,R)-2,3-butanediol + NAD => (R)-acetoin + H+ + NADH in the cytoplasm. (R,R)-butanediol dehydrogenase (EC 1.1.1.4), encoded by KLLA0_F00506g [Q6CLT7_KLULA].
- (R)-acetoin + H+ + NADH => (R,R)-2,3-butanediol + NAD in the cytoplasm. (R,R)-butanediol dehydrogenase (reversible) (EC 1.1.1.4), encoded by KLLA0_F00506g [Q6CLT7_KLULA].
- 2 acetyl-CoA => acetoacetyl-CoA + CoA in the cytoplasm. acetyl-CoA C-acetyltransferase (EC 2.3.1.9), encoded by Q6CR40_KLULA.
- acetoacetyl-CoA + CoA => 2 acetyl-CoA in the cytoplasm. acetyl-CoA C-acetyltransferase (reversible) (EC 2.3.1.9), encoded by Q6CR40_KLULA.
- acetoacetyl-CoA + acetyl-CoA + H2O + 0.0041646 prot_Q6CRB0 => 3-hydroxy-3-methylglutaryl-CoA + CoA + H+ in the cytoplasm. hydroxymethylglutaryl CoA synthase (No1), encoded by Q6CRB0_KLULA.
- 2 acetyl-CoA => acetoacetyl-CoA + CoA in the mitochondrion. acetyl-CoA C-acetyltransferase (EC 2.3.1.9), encoded by Q6CR40_KLULA.
- acetoacetyl-CoA + CoA => 2 acetyl-CoA in the mitochondrion. acetyl-CoA C-acetyltransferase (reversible) (EC 2.3.1.9), encoded by Q6CR40_KLULA.
- acetoacetyl-CoA [mitochondrion] + acetyl-CoA [mitochondrion] + H2O [mitochondrion] + 0.0041646 prot_Q6CRB0 [cytoplasm] => 3-hydroxy-3-methylglutaryl-CoA [mitochondrion] + CoA [mitochondrion] + H+ [mitochondrion]. hydroxymethylglutaryl CoA synthase (No1), encoded by Q6CRB0_KLULA.
- 2-oxoglutarate + gamma-aminobutyrate + 1.8038e-05 prot_Q6CJ86 => L-glutamate + succinic semialdehyde in the cytoplasm. 4-aminobutyrate transaminase (No1), encoded by GABAT_KLULA.
- H+ + L-glutamate + 3.6075e-05 prot_Q6CT93 => CO2 + gamma-aminobutyrate in the cytoplasm. glutamate decarboxylase (No1), encoded by Q6CT93_KLULA.
- H2O + NADP(+) + succinic semialdehyde => pmet_r_1023 in the cytoplasm. succinate-semialdehyde dehydrogenase (NADP) (arm), encoded by Q6CMV1_KLULA or KLLA0_F12628g [Q6CK88_KLULA].
- pmet_r_1023 + 1.5783e-06 prot_Q6CMV1 => 2 H+ + NADPH + succinate in the cytoplasm. succinate-semialdehyde dehydrogenase (NADP) (No1), encoded by Q6CMV1_KLULA.
- pmet_r_1023 + 1.5783e-06 prot_Q6CK88 => 2 H+ + NADPH + succinate in the cytoplasm. succinate-semialdehyde dehydrogenase (NADP) (No2), encoded by KLLA0_F12628g [Q6CK88_KLULA].